# Polyamine metabolism > polyamine degradation

Organism: Ceratophyllum demersum
Source: MapMan bin assignment (PLAZA 5.0)

Polyamine metabolism > polyamine degradation > copper-containing amine oxidase (CuAO) (2):
- CDE11G0508
- CDE12G0488

Polyamine metabolism > polyamine degradation > FAD-dependent polyamine oxidase activities (5):
CDE02G3235, CDE03G0273, CDE04G2570, CDE08G0540, CDE11G0360

Identifier: 8.5
Parent bin: Polyamine metabolism
Child terms with annotated genes: Polyamine metabolism > polyamine degradation > copper-containing amine oxidase (CuAO) (2); Polyamine metabolism > polyamine degradation > FAD-dependent polyamine oxidase activities (5)
